# RNA biosynthesis > RNA polymerase II-dependent transcription > upstream transcription pausing > regulatory protein (BDR)

Organism: Panicum hallii
Source: MapMan bin assignment (PLAZA 5.0)

Genes assigned to this bin (2):
- Pahal.1G083000
- Pahal.4G094800

Identifier: 15.3.7.1
Parent bin: RNA biosynthesis > RNA polymerase II-dependent transcription > upstream transcription pausing
